One subsystem of EMBL GEMs Clostridium oryzae DSM 28571, a genome-scale metabolic model of Clostridium oryzae DSM 28571: 35 reactions and 14 genes.
The model file names no subsystems; reactions are grouped by the subsystem or pathway that their identifiers have in BiGG, VMH, KEGG or MetaCyc, so a group may be only a fragment of its pathway.

1. Acetyl-CoA C-acetyltransferase, EC 2.3.1.9
   2 Acetyl-CoA ⇌ Acetoacetyl-CoA + CoA  (cytosol)
   Genes: WP_079422623.1

2. 3-hydroxyacyl-CoA dehydrogenase (acetoacetyl-CoA), EC 1.1.1.35
   Acetoacetyl-CoA + H+ + NADH ⇌ (S)-3-Hydroxybutanoyl-CoA + NAD+  (cytosol)
   Genes: WP_079424294.1

3. 3-hydroxyacyl-CoA dehydratase (3-hydroxybutanoyl-CoA), EC 4.2.1.55
   (S)-3-Hydroxybutanoyl-CoA ⇌ Crotonoyl-CoA + H2O  (cytosol)
   Genes: WP_079424302.1

4. Acyl-CoA dehydrogenase (butanoyl-CoA), EC 1.3.99.3
   Butanoyl-CoA + FAD ⇌ Crotonoyl-CoA + FADH2  (cytosol)

5. 3-hydroxyacyl-CoA dehydrogenase (acetoacetyl-CoA), EC 1.1.1.35
   (S)-3-Hydroxybutanoyl-CoA + NAD+ → Acetoacetyl-CoA + H+ + NADH  (cytosol)
   Genes: WP_079423936.1

6. Acetyl-CoA C-acyltransferase (butanoyl-CoA) (r), EC 2.3.1.9
   Acetyl-CoA + Butanoyl-CoA ⇌ 3-Oxohexanoyl-CoA + CoA  (cytosol)
   Genes: WP_079422623.1

7. 3-hydroxyacyl-CoA dehydrogenase (3-oxohexanoyl-CoA), EC 1.1.1.35
   3-Oxohexanoyl-CoA + H+ + NADH ⇌ (S)-3-Hydroxyhexanoyl-CoA + NAD+  (cytosol)
   Genes: WP_079424294.1

8. 3-hydroxyacyl-CoA dehydratase (3-hydroxyhexanoyl-CoA), EC 4.2.1.74
   (S)-3-Hydroxyhexanoyl-CoA ⇌ H2O + Trans-Hex-2-enoyl-CoA  (cytosol)
   Genes: WP_079424302.1

9. Acyl-CoA dehydrogenase (hexanoyl-CoA), EC 1.3.99.3
   FAD + Hexanoyl-CoA (n-C6:0CoA) ⇌ FADH2 + Trans-Hex-2-enoyl-CoA  (cytosol)

10. 3-hydroxyacyl-CoA dehydrogenase (3-oxohexanoyl-CoA), EC 1.1.1.35
   (S)-3-Hydroxyhexanoyl-CoA + NAD+ → 3-Oxohexanoyl-CoA + H+ + NADH  (cytosol)
   Genes: WP_079423936.1

11. Acetyl-CoA carboxylase, EC 6.4.1.2
   Acetyl-CoA + ATP + Bicarbonate → ADP + H+ + Malonyl-CoA + Phosphate  (cytosol)
   Genes: WP_079422541.1 and WP_079422543.1 and WP_079422544.1 and WP_079422566.1

12. Malonyl-CoA-ACP transacylase, EC 2.3.1.86
   Acyl carrier protein + Malonyl-CoA ⇌ CoA + Malonyl-[acyl-carrier protein]  (cytosol)
   Genes: WP_079422538.1 and WP_079424004.1

13. Beta-ketoacyl-ACP synthase, EC 2.3.1.86
   Acetyl-ACP + H+ + Malonyl-[acyl-carrier protein] → Acyl carrier protein + Acetoacetyl-ACP + CO2  (cytosol)
   Genes: WP_079422271.1 or WP_079422540.1 or WP_079426926.1

14. Acetyl-CoA ACP transacylase, EC 2.3.1.86
   Acyl carrier protein + Acetyl-CoA ⇌ Acetyl-ACP + CoA  (cytosol)
   Genes: WP_079422271.1 or WP_079426926.1 or (WP_079422535.1 and WP_079424004.1)

15. Beta-ketoacyl-ACP synthase (2), EC 2.3.1.180
   Acetyl-CoA + H+ + Malonyl-[acyl-carrier protein] → Acetoacetyl-ACP + CO2 + CoA  (cytosol)
   Genes: WP_079422271.1 or WP_079422535.1 or WP_079426926.1

16. Malonyl-ACP decarboxylase, EC 4.1.1.87
   H+ + Malonyl-[acyl-carrier protein] → Acetyl-ACP + CO2  (cytosol)
   Genes: WP_079422271.1 or WP_079426926.1

17. 3-cis-2-trans-enoyl-CoA isomerase, EC 5.3.3.8
   Tetradecenoyl-CoA (n-C14:1CoA) ⇌ Trans-Tetradec-2-enoyl-CoA  (cytosol)
   Genes: WP_079423936.1 or WP_079424302.1

18. 3-hydroxyacyl-CoA dehydratase (3-hydroxytetradecanoyl-CoA), EC 4.2.1.74
   (S)-3-Hydroxytetradecanoyl-CoA ⇌ H2O + Trans-Tetradec-2-enoyl-CoA  (cytosol)
   Genes: WP_079424302.1

19. 3-cis-2-trans-enoyl-CoA isomerase, EC 5.3.3.8
   Hexadecenoyl-CoA (n-C16:1CoA) ⇌ Trans-Hexadec-2-enoyl-CoA  (cytosol)
   Genes: WP_079423936.1 or WP_079424302.1

20. 3-hydroxyacyl-CoA dehydratase (3-hydroxyhexadecanoyl-CoA), EC 4.2.1.74
   (S)-3-Hydroxyhexadecanoyl-CoA ⇌ H2O + Trans-Hexadec-2-enoyl-CoA  (cytosol)
   Genes: WP_079424302.1

21. 3-cis-2-trans-enoyl-CoA isomerase, EC 5.3.3.8
   Octadecenoyl-CoA (n-C18:1CoA) ⇌ Trans-Octadec-2-enoyl-CoA  (cytosol)
   Genes: WP_079423936.1 or WP_079424302.1

22. 3-hydroxyacyl-CoA dehydratase (3-hydroxyoctadecanoyl-CoA), EC 4.2.1.134
   (S)-3-Hydroxyoctadecanoyl-CoA ⇌ H2O + Trans-Octadec-2-enoyl-CoA  (cytosol)
   Genes: WP_079424302.1

23. 3-hydroxyacyl-CoA dehydratase (3-hydroxydecanoyl-CoA), EC 4.2.1.74
   (S)-3-Hydroxydecanoyl-CoA ⇌ Trans-Dec-2-enoyl-CoA + H2O  (cytosol)
   Genes: WP_079424302.1

24. 3-hydroxyacyl-CoA dehydrogenase (3-oxooctanoyl-CoA), EC 1.1.1.35
   3-Oxooctanoyl-CoA + H+ + NADH ⇌ (S)-3-Hydroxyoctanoyl-CoA + NAD+  (cytosol)
   Genes: WP_079424294.1

25. 3-hydroxyacyl-CoA dehydrogenase (3-oxooctanoyl-CoA), EC 1.1.1.35
   (S)-3-Hydroxyoctanoyl-CoA + NAD+ → 3-Oxooctanoyl-CoA + H+ + NADH  (cytosol)
   Genes: WP_079423936.1

26. 3-hydroxyacyl-CoA dehydrogenase (3-oxodecanoyl-CoA), EC 1.1.1.35
   3-Oxodecanoyl-CoA + H+ + NADH ⇌ (S)-3-Hydroxydecanoyl-CoA + NAD+  (cytosol)
   Genes: WP_079424294.1

27. 3-hydroxyacyl-CoA dehydrogenase (3-oxodecanoyl-CoA), EC 1.1.1.35
   (S)-3-Hydroxydecanoyl-CoA + NAD+ → 3-Oxodecanoyl-CoA + H+ + NADH  (cytosol)
   Genes: WP_079423936.1

28. 3-hydroxyacyl-CoA dehydrogenase (3-oxododecanoyl-CoA), EC 1.1.1.35
   3-Oxododecanoyl-CoA + H+ + NADH ⇌ (S)-3-Hydroxydodecanoyl-CoA + NAD+  (cytosol)
   Genes: WP_079424294.1

29. 3-hydroxyacyl-CoA dehydrogenase (3-oxododecanoyl-CoA), EC 1.1.1.35
   (S)-3-Hydroxydodecanoyl-CoA + NAD+ → 3-Oxododecanoyl-CoA + H+ + NADH  (cytosol)
   Genes: WP_079423936.1

30. 3-hydroxyacyl-CoA dehydrogenase (3-oxotetradecanoyl-CoA), EC 1.1.1.35
   3-Oxotetradecanoyl-CoA + H+ + NADH ⇌ (S)-3-Hydroxytetradecanoyl-CoA + NAD+  (cytosol)
   Genes: WP_079424294.1

31. 3-hydroxyacyl-CoA dehydrogenase (3-oxotetradecanoyl-CoA), EC 1.1.1.35
   (S)-3-Hydroxytetradecanoyl-CoA + NAD+ → 3-Oxotetradecanoyl-CoA + H+ + NADH  (cytosol)
   Genes: WP_079423936.1

32. 3-hydroxyacyl-CoA dehydrogenase (3-oxohexadecanoyl-CoA), EC 1.1.1.35
   3-Oxohexadecanoyl-CoA + H+ + NADH ⇌ (S)-3-Hydroxyhexadecanoyl-CoA + NAD+  (cytosol)
   Genes: WP_079424294.1

33. 3-hydroxyacyl-CoA dehydrogenase (3-oxohexadecanoyl-CoA), EC 1.1.1.35
   (S)-3-Hydroxyhexadecanoyl-CoA + NAD+ → 3-Oxohexadecanoyl-CoA + H+ + NADH  (cytosol)
   Genes: WP_079423936.1

34. 3-hydroxyacyl-CoA dehydrogenase (3-oxooctadecanoyl-CoA), peroxisomal, EC 1.1.1.35
   3-Oxooctadecanoyl-CoA + H+ + NADH ⇌ (S)-3-Hydroxyoctadecanoyl-CoA + NAD+  (cytosol)
   Genes: WP_079424294.1

35. 3-hydroxyacyl-CoA dehydrogenase (3-oxooctadecanoyl-CoA), EC 1.1.1.35
   (S)-3-Hydroxyoctadecanoyl-CoA + NAD+ → 3-Oxooctadecanoyl-CoA + H+ + NADH  (cytosol)
   Genes: WP_079423936.1

Genes: WP_079422623.1, WP_079422541.1, WP_079422543.1, WP_079422544.1, WP_079422566.1, WP_079422271.1, WP_079426926.1, WP_079422535.1, WP_079424004.1, WP_079423936.1, WP_079424302.1, WP_079424294.1, WP_079422540.1, WP_079422538.1

Subsystem: Membrane Lipid Metabolism